Organism: Oryza rufipogon
Source: PlantRegMap (part 4 of 8)
Method: promoter scan with the factor's binding motif, no further support

Genes with the motif in their promoter, continued:
ORUFI01G06440, ORUFI05G27140, ORUFI10G09430, ORUFI10G10300, ORUFI08G01120, ORUFI03G38080, ORUFI06G07090, EPlORUG00000000003, ORUFI06G15220, ORUFI11G17080, ORUFI08G25080, ORUFI08G00700, ORUFI10G09790, ORUFI02G38780, ORUFI07G04780, ORUFI05G20300, ORUFI02G08660, ORUFI02G18290, ORUFI12G15290, ORUFI04G18900, ORUFI01G06070, ORUFI10G11790, ORUFI02G30470, ORUFI07G19930, ORUFI03G38420,
ORUFI05G18610, ORUFI05G17970, ORUFI07G26390, ORUFI07G04550, EPlORUG00000000711, ORUFI03G38360, ORUFI08G24210, ORUFI02G36740, ORUFI07G24430, ORUFI02G32820, ORUFI04G06990, ORUFI07G25560, ORUFI01G02590, ORUFI06G15080, ORUFI12G03100, ORUFI10G16010, ORUFI12G05280, ORUFI06G08600, ORUFI08G26520, ORUFI03G18960, ORUFI02G25880, ORUFI01G22410, ORUFI04G16540, ORUFI01G13260, ORUFI01G42600,
ORUFI06G08860, ORUFI08G22780, ORUFI03G38010, ORUFI08G22080, ORUFI01G49200, ORUFI06G01540, ORUFI02G15150, ORUFI05G27980, ORUFI12G04560, ORUFI06G23050, ORUFI02G00380, ORUFI10G18450, ORUFI02G04990, ORUFI04G16820, ORUFI02G39540, ORUFI06G09680, ORUFI05G07270, ORUFI10G18470, ORUFI02G00180, ORUFI01G44590, ORUFI01G41530, ORUFI11G21970, ORUFI11G12590, ORUFI04G10310, ORUFI05G14250,
ORUFI07G07650, ORUFI02G04770, ORUFI03G36720, ORUFI01G37180, ORUFI03G03490, ORUFI01G29020, ORUFI02G37020, ORUFI12G19290, ORUFI11G00910, ORUFI02G27630, ORUFI06G24460, ORUFI01G09790, ORUFI07G07150, ORUFI10G12780, ORUFI03G09550, ORUFI03G29470, ORUFI01G06690, ORUFI06G14630, ORUFI04G11380, ORUFI08G00590, ORUFI01G22810, ORUFI03G07420, ORUFI03G30240, ORUFI09G09350, ORUFI11G00490,
ORUFI01G07070, ORUFI04G04310, ORUFI12G19730, ORUFI09G16030, ORUFI01G20080, ORUFI02G36600, ORUFI11G15520, ORUFI03G26530, ORUFI10G04950, ORUFI10G18350, ORUFI02G13350, ORUFI04G23520, ORUFI04G25280, ORUFI12G21610, ORUFI06G19780, ORUFI03G00450, ORUFI01G35380, ORUFI06G29700, ORUFI12G18250, ORUFI03G29660, ORUFI11G07410, ORUFI05G13900, ORUFI05G28780, ORUFI02G13510, ORUFI08G06600,
ORUFI07G13730, ORUFI06G22480, ORUFI10G13330, ORUFI01G44810, ORUFI02G22170, ORUFI11G04110, ORUFI10G03330, ORUFI02G27170, ORUFI06G05370, ORUFI11G10450, ORUFI07G08980, ORUFI01G00870, ORUFI11G17890, ORUFI04G01590, ORUFI07G06820, ORUFI09G16710, ORUFI02G02920, ORUFI04G10850, ORUFI07G17260, ORUFI09G13380, ORUFI05G22590, ORUFI08G20320, ORUFI06G05120, ORUFI01G48660, ORUFI05G13360,
ORUFI09G17070, ORUFI11G23990, ORUFI12G22360, ORUFI10G13170, ORUFI08G16670, ORUFI01G33930, ORUFI08G18600, ORUFI02G12450, ORUFI08G25820, ORUFI09G16050, ORUFI01G12190, ORUFI03G31780, ORUFI01G13580, ORUFI04G27010, ORUFI06G03940, ORUFI07G22970, ORUFI02G23820, ORUFI04G09320, ORUFI04G18930, ORUFI01G33460, ORUFI03G16660, ORUFI12G18330, ORUFI09G08470, ORUFI05G16110, ORUFI05G05620,
ORUFI01G25120, ORUFI07G27820, ORUFI11G09520, ORUFI07G15010, ORUFI08G23940, ORUFI10G09280, ORUFI09G12900, ORUFI07G19460, ORUFI07G23660, ORUFI01G40340, ORUFI05G07780, ORUFI12G04710, ORUFI01G34380, ORUFI06G28670, ORUFI07G25940, ORUFI07G00510, ORUFI08G04010, ORUFI02G34070, ORUFI02G34110, ORUFI05G00940, ORUFI06G22160, ORUFI02G30590, ORUFI11G01370, ORUFI08G02310, ORUFI02G27040,
ORUFI04G25670, ORUFI06G04580, ORUFI05G17850, ORUFI12G20310, ORUFI07G26350, ORUFI03G05380, ORUFI03G40740, ORUFI12G00670, ORUFI07G20400, EPlORUG00000002732, ORUFI02G17830, ORUFI07G15450, ORUFI09G20090, ORUFI07G13200, ORUFI05G09010, ORUFI01G27850, ORUFI03G19180, ORUFI01G09430, ORUFI11G20990, ORUFI05G02030, ORUFI12G16650, ORUFI10G19360, ORUFI03G17360, ORUFI01G19590, ORUFI11G16740,
ORUFI01G01780, ORUFI11G13590, ORUFI02G16220, ORUFI01G45670, ORUFI01G07160, ORUFI11G04810, ORUFI06G28690, ORUFI05G21270, ORUFI09G19880, ORUFI03G34620, ORUFI10G18660, EPlORUG00000000321, ORUFI11G13720, ORUFI12G15180, ORUFI10G03990, ORUFI07G12410, ORUFI05G22520, ORUFI10G20580, ORUFI06G05270, ORUFI01G02980, ORUFI10G03790, ORUFI10G08160, ORUFI02G19600, ORUFI02G06740, ORUFI11G02960,
ORUFI03G08280, EPlORUG00000002959, ORUFI03G22200, ORUFI02G26500, ORUFI07G15120, ORUFI11G16570, ORUFI09G15500, ORUFI06G26020, ORUFI03G10680, ORUFI12G20290, ORUFI02G01890, ORUFI01G39600, ORUFI12G14490, ORUFI02G10490, ORUFI05G20360, ORUFI05G08930, ORUFI04G26380, ORUFI10G08610, ORUFI02G15950, ORUFI02G36760, ORUFI01G45800, ORUFI02G07830, ORUFI02G02260, ORUFI02G20720, ORUFI08G17020,
ORUFI05G10140, ORUFI01G14700, ORUFI03G07770, ORUFI03G39660, ORUFI06G11120, ORUFI01G11890, ORUFI08G19670, ORUFI04G28520, ORUFI01G06400, EPlORUG00000003019, ORUFI10G06210, ORUFI03G37430, ORUFI09G17510, ORUFI10G08070, ORUFI07G15200, ORUFI10G18630, ORUFI08G04350, ORUFI06G01790, ORUFI08G23050, ORUFI07G07940, ORUFI03G38680, ORUFI05G23100, ORUFI11G02720, ORUFI03G19650, ORUFI06G29520,
ORUFI01G27390, ORUFI08G19860, ORUFI09G14930, ORUFI05G11350, ORUFI06G29860, ORUFI12G16210, ORUFI07G25360, ORUFI06G19250, ORUFI07G24760, ORUFI03G16000, ORUFI02G33570, ORUFI09G04240, ORUFI07G19600, ORUFI03G32680, ORUFI05G13540, ORUFI09G09380, ORUFI08G04530, ORUFI01G36190, ORUFI02G40190, ORUFI03G40500, ORUFI06G12650, ORUFI06G19880, ORUFI04G10190, ORUFI05G17960, ORUFI06G12320,
ORUFI02G01460, ORUFI05G16190, ORUFI11G16610, ORUFI11G21690, ORUFI05G29140, ORUFI06G01600, ORUFI11G07290, ORUFI07G25790, ORUFI07G07640, ORUFI08G07950, ORUFI03G23830, ORUFI04G14320, ORUFI06G10660, ORUFI12G20480, ORUFI01G39540, ORUFI02G33420, ORUFI02G10400, ORUFI05G16710, ORUFI10G04210, ORUFI01G33430, ORUFI02G13540, ORUFI05G07490, ORUFI06G17440, ORUFI12G04690, ORUFI04G07700,
ORUFI08G17980, EPlORUG00000002334, ORUFI03G17340, ORUFI07G22700, ORUFI05G22030, ORUFI09G17470, ORUFI07G18630, ORUFI01G35770, ORUFI02G28660, ORUFI12G22290, ORUFI05G01650, ORUFI09G03020, ORUFI02G17710, ORUFI06G04420, ORUFI04G30370, ORUFI09G12820, ORUFI01G48530, ORUFI01G01350, ORUFI04G06270, ORUFI11G05270, ORUFI08G25090, ORUFI03G35770, ORUFI01G01330, ORUFI01G14930, ORUFI10G04350,
EPlORUG00000002312, ORUFI11G00770, ORUFI10G00640, ORUFI02G01250, ORUFI06G29900, ORUFI09G02510, ORUFI02G19120, ORUFI04G23640, ORUFI06G18200, ORUFI01G04530, ORUFI02G17760, ORUFI03G42140, ORUFI12G12330, ORUFI03G18520, ORUFI10G05790, ORUFI03G36530, ORUFI06G14940, ORUFI02G09620, ORUFI09G13850, ORUFI04G25700, ORUFI08G23320, ORUFI01G04790, ORUFI01G37290, ORUFI01G21460, ORUFI10G03130,
ORUFI11G20250, ORUFI07G12220, ORUFI10G14080, ORUFI09G14100, ORUFI07G28260, ORUFI05G03100, ORUFI11G18780, ORUFI04G03310, ORUFI06G18170, ORUFI02G26480, ORUFI07G13820, ORUFI06G00310, ORUFI07G26320, ORUFI05G01930, ORUFI10G19300, ORUFI06G01080, ORUFI11G20130, ORUFI03G28270, ORUFI01G12810, ORUFI12G01630, ORUFI04G31250, ORUFI01G09770, ORUFI10G06490, ORUFI06G17930, ORUFI01G33760,
ORUFI11G23800, ORUFI02G15040, ORUFI06G13450, ORUFI01G25290, ORUFI11G23300, ORUFI01G49400, ORUFI04G22230, ORUFI01G06680, ORUFI03G26050, ORUFI04G31990, ORUFI12G19260, ORUFI03G20660, ORUFI10G07030, ORUFI02G04610, ORUFI08G20140, ORUFI07G14490, ORUFI07G11920, ORUFI10G09270, ORUFI03G18380, ORUFI04G27610, ORUFI09G21890, ORUFI10G08510, ORUFI09G06860, ORUFI08G26470, ORUFI01G22760,
ORUFI05G16170, ORUFI03G31200, ORUFI07G08520, ORUFI12G04420, ORUFI09G06960, ORUFI05G24510, ORUFI04G15800, ORUFI05G20030, ORUFI03G03680, ORUFI09G15670, ORUFI02G20120, ORUFI03G24790, ORUFI05G17240, ORUFI04G31490, ORUFI01G07040, ORUFI05G02900, ORUFI06G23920, ORUFI03G32590, ORUFI06G04440, ORUFI10G17420, ORUFI01G14340, ORUFI12G03120, ORUFI06G07190, ORUFI07G05620, ORUFI02G13080,
ORUFI04G18090, ORUFI12G18370, ORUFI02G03230, ORUFI05G25060, ORUFI12G14530, ORUFI09G14340, ORUFI07G09580, ORUFI04G26150, ORUFI04G15670, ORUFI01G47280, ORUFI02G19740, ORUFI04G18000, ORUFI11G21280, ORUFI10G04130, ORUFI05G27370, ORUFI02G28620, ORUFI12G08810, ORUFI05G05370, ORUFI12G14570, ORUFI07G24720, ORUFI02G30150, ORUFI11G00590, ORUFI04G21130, ORUFI08G25680, ORUFI04G00590,
ORUFI03G01810, ORUFI03G29510, EPlORUG00000002416, ORUFI01G48090, ORUFI03G19210, ORUFI04G31320, ORUFI11G13300, ORUFI07G24300, ORUFI04G32020, ORUFI02G02690, ORUFI01G48200, ORUFI10G05970, ORUFI09G13170, ORUFI07G11330, ORUFI01G23710, ORUFI06G23770, ORUFI11G06570, ORUFI04G27840, ORUFI07G03440, ORUFI07G05600, ORUFI06G12190, ORUFI02G06640, ORUFI02G27470, ORUFI03G15740, ORUFI11G18320,
ORUFI02G38590, ORUFI02G12820, ORUFI01G07800, ORUFI03G09610, ORUFI03G06840, ORUFI05G18590, ORUFI07G21050, ORUFI02G32560, ORUFI03G40160, ORUFI01G11210, ORUFI01G16140, ORUFI06G20100, ORUFI11G03140, ORUFI03G15040, ORUFI05G22040, ORUFI11G03260, ORUFI11G00350, ORUFI07G07890, ORUFI03G42130, ORUFI04G14610, ORUFI04G28160, ORUFI02G05450, ORUFI01G14860, ORUFI03G05910, ORUFI08G03940,
ORUFI03G40380, ORUFI08G18970, ORUFI03G18870, ORUFI07G11280, ORUFI12G05690, ORUFI04G05110, ORUFI08G24270, ORUFI08G17750, ORUFI07G22170, ORUFI02G35310, ORUFI10G11860, ORUFI08G07260, ORUFI06G24130, ORUFI08G18880, ORUFI07G13210, ORUFI03G24200, ORUFI01G09500, ORUFI02G29140, ORUFI05G01590, ORUFI08G00800, ORUFI05G05960, ORUFI01G13770, ORUFI08G16830, ORUFI11G23920, ORUFI03G38410,
ORUFI03G30020, ORUFI09G03910, ORUFI07G05190, ORUFI10G13140, ORUFI11G03840, ORUFI09G12220, ORUFI01G27000, ORUFI07G24030, ORUFI12G06780, ORUFI07G23490, ORUFI02G28100, ORUFI10G18390, ORUFI08G22390, ORUFI12G19790, ORUFI08G06490, ORUFI01G12430, ORUFI01G18630, EPlORUG00000002812, ORUFI04G00790, ORUFI08G25440, ORUFI07G07560, ORUFI09G19360, ORUFI08G09730, ORUFI11G15240, ORUFI05G23470,
ORUFI01G30590, ORUFI08G08460, ORUFI12G00770, ORUFI04G32070, ORUFI10G02210, ORUFI02G38160, ORUFI08G01340, ORUFI02G10660, ORUFI02G01810, ORUFI10G03070, ORUFI12G03200, ORUFI11G04280, ORUFI03G11290, ORUFI04G02030, ORUFI01G21990, ORUFI01G27430, ORUFI01G04000, EPlORUG00000000787, ORUFI01G31310, ORUFI08G25960, ORUFI04G20220, ORUFI06G25950, ORUFI07G02550, ORUFI01G45770, ORUFI11G02330,
ORUFI02G17210, ORUFI08G23300, ORUFI11G01040, ORUFI06G09430, ORUFI01G19560, ORUFI06G23690, ORUFI01G07740, ORUFI07G13320, ORUFI02G20470, ORUFI05G14450, ORUFI05G09430, ORUFI12G03530, ORUFI07G23180, ORUFI08G11520, ORUFI04G01730, ORUFI04G03600, ORUFI01G43150, ORUFI05G14650, ORUFI03G06610, ORUFI05G21520, ORUFI03G07540, ORUFI03G23660, ORUFI06G05810, ORUFI02G31290, ORUFI10G19810,
ORUFI01G21970, ORUFI10G10190, ORUFI09G08930, ORUFI03G10040, ORUFI05G02800, ORUFI05G12840, ORUFI05G15140, ORUFI05G05630, ORUFI01G35250, ORUFI07G07830, ORUFI10G17580, ORUFI04G30270, ORUFI10G16270, ORUFI03G32360, ORUFI08G24410, ORUFI10G00610, ORUFI12G11170, ORUFI08G07710, ORUFI01G24480, ORUFI02G22920, ORUFI10G03840, ORUFI05G26550, ORUFI07G15190, ORUFI12G14550, ORUFI03G22750,
ORUFI02G20290, ORUFI07G03910, ORUFI01G45370, ORUFI01G04140, ORUFI08G02820, ORUFI03G03550, ORUFI11G15260, ORUFI07G08060, ORUFI03G20740, ORUFI01G45120, ORUFI08G02400, ORUFI12G00320, ORUFI07G26060, ORUFI07G13350, EPlORUG00000000338, ORUFI01G22890, ORUFI06G17010, ORUFI10G08980, ORUFI01G35090, ORUFI02G08030, ORUFI02G14390, ORUFI05G10920, ORUFI06G16220, ORUFI10G10910, ORUFI03G35450,
ORUFI03G17780, ORUFI11G20730, ORUFI08G05360, ORUFI05G10190, ORUFI01G06770, ORUFI02G33190, ORUFI05G10430, ORUFI11G00320, ORUFI09G17160, ORUFI03G23300, ORUFI03G04110, ORUFI07G06400, ORUFI12G14050, ORUFI04G21540, ORUFI05G22410, ORUFI01G12650, ORUFI09G19280, ORUFI01G20210, ORUFI04G12030, ORUFI06G24270, EPlORUG00000002614, ORUFI07G05610, ORUFI04G32380, ORUFI11G09030, ORUFI11G19760,
ORUFI06G07400, ORUFI11G06940, ORUFI04G14130, ORUFI01G47010, ORUFI03G31760, ORUFI02G17990, ORUFI08G16080, ORUFI08G19700, ORUFI02G39010, ORUFI04G24120, ORUFI07G03990, ORUFI05G21630, ORUFI01G39400, ORUFI06G08430, ORUFI02G03380, ORUFI03G24710, ORUFI05G12360, ORUFI06G07240, ORUFI03G01170, ORUFI01G11390, ORUFI08G16520, ORUFI01G28690, ORUFI06G28540, ORUFI03G01970, ORUFI03G08250,
ORUFI02G18580, ORUFI03G06520, ORUFI10G03880, ORUFI08G22740, ORUFI01G37020, ORUFI05G20610, ORUFI01G15010, ORUFI08G08220, ORUFI07G00140, ORUFI01G21100, ORUFI06G19310, ORUFI03G38050, ORUFI12G01020, ORUFI04G21990, ORUFI07G21830, ORUFI05G12750, ORUFI12G13670, ORUFI06G29710, ORUFI06G02350, ORUFI07G11590, ORUFI11G00570, ORUFI09G13510, ORUFI03G25420, ORUFI04G07130, ORUFI02G38690,
ORUFI02G32540, ORUFI12G01900, ORUFI12G19830, ORUFI08G04900, ORUFI06G10220, ORUFI11G06050, ORUFI06G13890, ORUFI08G09290, ORUFI02G29570, ORUFI12G03180, ORUFI08G08330, ORUFI04G12200, ORUFI05G17680, ORUFI06G22950, ORUFI05G16330, EPlORUG00000000685, ORUFI01G31090, ORUFI09G10060, ORUFI10G07220, ORUFI04G13390, ORUFI07G21750, ORUFI03G07840, ORUFI02G37350, ORUFI08G05400, ORUFI01G18080,
ORUFI06G00870, ORUFI01G36110, ORUFI01G02050, ORUFI10G03740, ORUFI03G38570, ORUFI12G18070, ORUFI06G21970, ORUFI05G20960, ORUFI12G07460, ORUFI09G09050, ORUFI12G20850, ORUFI01G11900, ORUFI11G24670, ORUFI06G12050, ORUFI06G21920, ORUFI11G02060, ORUFI12G16350, ORUFI06G25560, ORUFI01G35540, ORUFI03G22370, ORUFI04G23860, ORUFI01G47690, ORUFI07G16850, ORUFI03G28850, ORUFI12G19630,
ORUFI04G16810, ORUFI05G03940, ORUFI04G17600, ORUFI11G10430, ORUFI01G08560, ORUFI03G42440, ORUFI09G18830, ORUFI12G20750, ORUFI05G17980, ORUFI08G15980, ORUFI07G25490, ORUFI09G10840, ORUFI01G42960, ORUFI02G01130, ORUFI03G25990, ORUFI08G23820, ORUFI08G17030, ORUFI01G13080, ORUFI06G14030, ORUFI05G16800, ORUFI09G20860, ORUFI01G44930, ORUFI05G18650, ORUFI06G19160, ORUFI10G10250,
ORUFI09G04220, ORUFI03G28450, ORUFI08G20260, ORUFI07G25480, ORUFI02G23670, ORUFI08G05840, ORUFI03G38450, ORUFI12G12570, ORUFI11G22240, ORUFI10G08970, ORUFI09G01550, ORUFI02G39190, ORUFI09G14590, ORUFI11G03180, ORUFI11G17880, ORUFI04G29780, ORUFI09G17730, ORUFI01G03860, ORUFI03G23550, ORUFI04G00580, ORUFI05G24260, ORUFI07G18590, ORUFI02G04100, ORUFI01G21880, ORUFI02G09660,
ORUFI12G13310, ORUFI01G25170, ORUFI07G11540, ORUFI04G01470, ORUFI05G13820, ORUFI12G03220, ORUFI12G13120, ORUFI01G47410, ORUFI08G26050, ORUFI03G33910, ORUFI03G43280, ORUFI01G08550, ORUFI07G24560, ORUFI01G31910, ORUFI04G12750, ORUFI07G08420, ORUFI02G09340, ORUFI11G18820, ORUFI11G24450, ORUFI11G00140, ORUFI12G05890, ORUFI05G30270, ORUFI10G01220, ORUFI11G19900, ORUFI05G08290,
ORUFI03G18450, ORUFI01G19550, ORUFI04G04480, ORUFI01G39680, ORUFI02G31360, ORUFI11G25080, ORUFI03G32320, ORUFI09G20990, ORUFI01G37810, ORUFI09G02390, ORUFI05G24720, ORUFI08G08740, ORUFI04G27350, ORUFI11G09650, EPlORUG00000002367, ORUFI09G13480, ORUFI02G11300, ORUFI06G03820, ORUFI11G12150, EPlORUG00000000482, ORUFI01G34390, ORUFI06G27100, ORUFI08G11930, ORUFI12G15820, ORUFI04G10570,
ORUFI02G34790, ORUFI02G29430, ORUFI01G06750, ORUFI10G00020, ORUFI08G14090, ORUFI02G14140, ORUFI07G07290, ORUFI12G03800, ORUFI12G16720, ORUFI11G03530, ORUFI03G14220, ORUFI12G04330, ORUFI07G23350, ORUFI10G15800, ORUFI08G11380, ORUFI11G04640, ORUFI04G18600, ORUFI08G20760, ORUFI01G26070, ORUFI08G18830, ORUFI05G03850, ORUFI02G02110, ORUFI01G20260, ORUFI10G14830, ORUFI03G29290,
ORUFI06G02760, ORUFI01G15990, ORUFI04G31090, ORUFI12G21090, ORUFI10G09920, ORUFI08G02930, ORUFI06G24740, ORUFI03G35600, ORUFI06G25250, ORUFI11G02220, ORUFI09G18540, ORUFI07G23340, ORUFI10G12990, ORUFI11G16920, ORUFI05G02180, EPlORUG00000002450, ORUFI03G22480, ORUFI04G28560, ORUFI04G03500, ORUFI05G08090, ORUFI02G15400, ORUFI06G19680, ORUFI02G12200, ORUFI07G22250, ORUFI09G05540,
ORUFI04G16920, ORUFI04G06360, ORUFI02G02980, ORUFI02G05440, ORUFI12G04280, ORUFI07G03080, ORUFI06G26170, ORUFI02G10040, ORUFI04G16530, ORUFI02G29920, ORUFI02G37530, ORUFI03G16510, ORUFI07G27700, ORUFI03G05810, ORUFI11G22600, ORUFI07G21800, ORUFI05G09370, ORUFI08G23870, ORUFI02G03150, ORUFI03G26230, ORUFI04G26120, ORUFI01G45960, ORUFI07G22070, ORUFI08G19710, ORUFI03G28540,
ORUFI12G03670, ORUFI03G01730, ORUFI03G21280, ORUFI07G06180, ORUFI01G47320, ORUFI08G04460, ORUFI10G13500, ORUFI02G22420, ORUFI02G01320, ORUFI03G36220, ORUFI11G11200, ORUFI07G11460, ORUFI12G01550, ORUFI08G11620, ORUFI05G20200, ORUFI02G18910, ORUFI12G14350, ORUFI06G13480, ORUFI10G02960, ORUFI01G11590, ORUFI01G07240, ORUFI12G05200, ORUFI02G27160, ORUFI04G28750, ORUFI09G08460,
ORUFI06G07360, ORUFI03G36020, ORUFI11G03350, ORUFI03G41350, ORUFI06G02950, ORUFI12G16500, ORUFI01G37340, ORUFI05G21960, ORUFI07G07760, ORUFI04G08740, ORUFI11G02300, ORUFI05G21400, ORUFI03G38060, ORUFI07G23560, ORUFI03G35910, ORUFI02G30640, ORUFI03G06530, ORUFI12G22220, ORUFI11G04800, ORUFI10G14920, ORUFI03G25880, ORUFI07G07340, ORUFI09G14690, ORUFI01G40200, ORUFI02G25670,
ORUFI04G20780, ORUFI02G05640, ORUFI01G43300, ORUFI08G12280, ORUFI01G00520, ORUFI10G06480, ORUFI04G23590, ORUFI02G09400, ORUFI05G00510, ORUFI01G29260, ORUFI01G02100, ORUFI04G25110, ORUFI01G43470, ORUFI01G24020, ORUFI10G10810, ORUFI08G03790, ORUFI06G00370, ORUFI07G28200, ORUFI01G13920, ORUFI11G16970, ORUFI11G20050, ORUFI05G26640, ORUFI05G07370, ORUFI02G04720, ORUFI05G05320,
ORUFI08G17710, ORUFI11G02270, ORUFI10G14090, ORUFI02G09630, ORUFI01G28810, ORUFI04G17230, ORUFI05G14640, EPlORUG00000000180, ORUFI01G06360, ORUFI07G03210, ORUFI12G17980, ORUFI03G36480, ORUFI06G19480, ORUFI10G02190, ORUFI03G03400, ORUFI03G19580, ORUFI01G01430, ORUFI06G00200, ORUFI03G19680, ORUFI11G18640, ORUFI03G28120, ORUFI03G36440, ORUFI06G20540, ORUFI02G09600, ORUFI03G06660,
ORUFI02G02780, ORUFI07G13560, ORUFI01G42750, ORUFI02G33280, ORUFI11G18040, ORUFI01G42300, ORUFI01G23130, ORUFI06G21690, ORUFI02G03720, ORUFI05G02740, ORUFI02G20320, ORUFI12G05560, ORUFI04G04440, ORUFI04G03660, ORUFI01G03100, ORUFI11G17630, ORUFI03G43620, ORUFI06G14490, ORUFI09G16780, ORUFI11G19040, ORUFI02G17980, ORUFI01G25720, ORUFI08G22100, ORUFI11G00460, ORUFI05G21240,
ORUFI05G20260, ORUFI07G15720, ORUFI01G09370, ORUFI03G14240, ORUFI01G02030, ORUFI01G15300, EPlORUG00000000370, ORUFI01G34690, ORUFI05G29960, ORUFI10G10750, ORUFI04G19680, ORUFI08G23180, ORUFI04G29470, ORUFI11G19030, ORUFI12G04040, ORUFI07G15080, ORUFI05G21800, EPlORUG00000000495, ORUFI05G23920, ORUFI09G09970, ORUFI02G13920, ORUFI02G09450, ORUFI05G14050, ORUFI12G10560, ORUFI06G05090,
ORUFI09G05440, ORUFI04G08200, ORUFI07G16820, ORUFI10G17100, ORUFI02G19990, ORUFI04G18890, ORUFI09G01780, ORUFI04G28580, ORUFI07G04810, ORUFI02G15260, ORUFI04G09590, ORUFI05G05130, ORUFI02G09910, ORUFI03G35480, ORUFI06G08380, ORUFI09G18240, ORUFI02G19250, ORUFI03G36710, ORUFI08G20940, ORUFI02G13050, ORUFI11G09580, ORUFI07G18910, ORUFI05G24860, ORUFI10G10680, ORUFI08G03840,
ORUFI11G05900, ORUFI10G09310, ORUFI03G02600, ORUFI03G25190, ORUFI08G06110, ORUFI02G07260, ORUFI08G22940, ORUFI11G24360, ORUFI12G05060, ORUFI11G00160, ORUFI05G14960, ORUFI12G13630, ORUFI05G04590, ORUFI09G05800, ORUFI03G34960, ORUFI07G02500, ORUFI10G17120, ORUFI01G13860, ORUFI06G11570, ORUFI03G29460, ORUFI05G19410, ORUFI03G37580, ORUFI03G31880, ORUFI12G09510, ORUFI04G14260,
ORUFI03G41150, ORUFI03G30510, ORUFI04G27650, ORUFI06G04340, ORUFI11G15350, ORUFI06G25040, ORUFI01G17280, ORUFI09G05660, ORUFI09G03130, ORUFI07G17670, ORUFI04G32470, ORUFI10G18180, ORUFI07G07420, ORUFI08G19440, ORUFI12G18080, ORUFI01G01630, ORUFI03G01910, ORUFI07G23930, ORUFI01G38640, ORUFI03G04590, ORUFI09G11040, ORUFI10G02340, ORUFI10G05560, ORUFI04G13490, ORUFI04G22480,
ORUFI03G18730, ORUFI04G10920, ORUFI12G16730, ORUFI09G00760, ORUFI01G16270, ORUFI12G07930, ORUFI08G01640, ORUFI07G21990, ORUFI03G21790, ORUFI06G23870, ORUFI01G05620, ORUFI08G13930, ORUFI08G04310, ORUFI03G31120, ORUFI04G00710, ORUFI07G15790, ORUFI01G19470, ORUFI11G01420, ORUFI10G05990, ORUFI05G15770, ORUFI07G11180, ORUFI10G20030, ORUFI01G17070, ORUFI10G14870, ORUFI02G27850,
ORUFI02G03320, ORUFI03G09870, ORUFI05G26910, ORUFI05G11690, ORUFI01G44080, ORUFI01G05300, ORUFI01G09910, ORUFI08G10440, ORUFI10G14420, ORUFI07G24650, ORUFI10G12980, ORUFI04G28290, EPlORUG00000002877, ORUFI04G14490, ORUFI08G23860, ORUFI04G00060, ORUFI08G10100, ORUFI12G21250, ORUFI01G44380, ORUFI12G00720, EPlORUG00000000315, ORUFI05G09710, ORUFI04G11540, ORUFI01G01070, ORUFI04G30110,
ORUFI03G33300, ORUFI07G27470, ORUFI08G06370, ORUFI05G14490, ORUFI02G28670, ORUFI02G04680, ORUFI12G05550, ORUFI03G11600, ORUFI04G11850, ORUFI01G35880, ORUFI10G01860, ORUFI01G37520, ORUFI01G05710, ORUFI05G21500, ORUFI03G00900, ORUFI06G24960, ORUFI05G12640, ORUFI04G13950, ORUFI05G07540, ORUFI06G24330, ORUFI11G09640, ORUFI08G04300, ORUFI10G20480, ORUFI10G08430, ORUFI05G11190,
ORUFI08G06360, ORUFI05G10230, ORUFI05G06900, ORUFI04G20070, ORUFI10G04440, ORUFI03G17170, ORUFI10G16550, ORUFI07G01560, ORUFI02G02610, ORUFI02G09360, ORUFI11G22790, ORUFI02G11660, ORUFI02G16780, ORUFI08G00960, ORUFI04G09770, ORUFI05G20570, ORUFI07G07160, ORUFI10G16080, ORUFI05G09680, ORUFI04G05100, ORUFI12G14970, ORUFI12G12080, ORUFI03G38030, ORUFI02G09090, ORUFI02G13320,
ORUFI10G09670, ORUFI10G16820, ORUFI11G20320, ORUFI09G18840, ORUFI02G29280, ORUFI08G02020, ORUFI04G19910, ORUFI03G14930, ORUFI05G04240, ORUFI07G24260, ORUFI04G01740, ORUFI02G33610, ORUFI05G08480, ORUFI03G07510, ORUFI12G14380, ORUFI01G24890, ORUFI01G48980, ORUFI01G09850, ORUFI07G17550, ORUFI03G34400, ORUFI09G20720, ORUFI06G19120, ORUFI04G17880, ORUFI01G48060, ORUFI07G13170,
ORUFI06G13990, ORUFI01G41610, ORUFI03G05540, ORUFI02G34910, ORUFI08G04400, ORUFI03G27120, ORUFI09G14060, ORUFI12G18760, ORUFI05G05080, ORUFI06G02460, ORUFI04G05320, ORUFI02G07880, ORUFI04G29230, ORUFI08G22530, ORUFI07G14750, ORUFI02G05920, ORUFI09G05130, ORUFI05G07350, ORUFI08G02950, ORUFI11G04760, ORUFI05G13250, ORUFI02G12570, ORUFI01G08940, ORUFI09G11830, ORUFI02G10480,
ORUFI04G14550, ORUFI07G10480, ORUFI11G08520, ORUFI03G04800, ORUFI03G30170, ORUFI01G27620, ORUFI07G27790, ORUFI12G04180, ORUFI01G10960, ORUFI01G20900, ORUFI02G29190, ORUFI10G11710, ORUFI02G21440, ORUFI05G22300, ORUFI03G38900, ORUFI02G30410, ORUFI08G10120, ORUFI02G22010, ORUFI01G46020, ORUFI07G01640, ORUFI04G17980, ORUFI12G04410, ORUFI11G21580, ORUFI04G27030, ORUFI11G00100,
ORUFI03G17830, ORUFI04G30220, ORUFI10G00180, ORUFI08G15000, ORUFI09G09530, ORUFI02G06800, ORUFI04G30020, ORUFI03G26400, ORUFI04G09950, ORUFI02G09030, ORUFI03G39760, ORUFI01G42100, ORUFI10G04680, ORUFI12G03550, ORUFI03G37910, ORUFI08G24690, ORUFI09G17700, ORUFI03G15850, ORUFI10G01720, ORUFI07G27000, ORUFI09G20470, ORUFI09G00670, ORUFI05G01360, ORUFI03G27500, ORUFI10G14030,
ORUFI07G03920, ORUFI06G05760, ORUFI05G04090, ORUFI07G07970, ORUFI10G10860, ORUFI08G07160, ORUFI06G15040, ORUFI05G18620, ORUFI03G07050, ORUFI08G24340, ORUFI05G25250, ORUFI09G08860, ORUFI08G23810, ORUFI01G49330, ORUFI10G13310, ORUFI01G02570, ORUFI05G08740, ORUFI07G27240, ORUFI10G05870, ORUFI01G48130, ORUFI02G02280, ORUFI07G20520, ORUFI09G04150, ORUFI04G02820, ORUFI09G15040,
ORUFI06G26670, ORUFI12G22350, ORUFI02G38870, ORUFI10G17090, ORUFI01G05940, ORUFI05G06310, ORUFI03G13730, ORUFI04G23620, ORUFI12G12290, ORUFI01G07280, ORUFI02G00350, ORUFI05G20410, ORUFI05G22540, ORUFI02G24770, ORUFI02G00550, ORUFI03G06950, ORUFI07G08110, ORUFI01G37850, ORUFI05G17810, ORUFI10G19120, ORUFI02G38840, ORUFI02G38610, ORUFI09G00290, ORUFI06G04880, ORUFI01G34130,
ORUFI12G17060, ORUFI04G24900, ORUFI01G36430, EPlORUG00000000119, ORUFI03G14980, ORUFI01G24770, ORUFI05G20390, ORUFI01G05680, ORUFI04G14410, ORUFI03G20720, ORUFI01G40400, ORUFI11G05940, ORUFI06G01200, ORUFI05G11230, ORUFI08G00640, ORUFI01G19580, ORUFI05G01620, ORUFI02G03550, ORUFI09G14400, ORUFI04G28610, ORUFI11G04520, ORUFI08G00810, ORUFI08G06480, ORUFI04G17670, ORUFI02G00880,
ORUFI06G20500, ORUFI03G42500, ORUFI03G24000, ORUFI04G30200, ORUFI07G14360, ORUFI01G10000, ORUFI01G01850, ORUFI02G06920, ORUFI01G23950, ORUFI01G17320, EPlORUG00000000353, ORUFI01G44620, ORUFI08G24950, ORUFI07G18180, ORUFI02G24850, ORUFI10G15240, ORUFI04G08770, ORUFI04G22040, ORUFI01G44710, ORUFI02G17560, ORUFI05G25150, ORUFI02G00110, ORUFI02G17390, ORUFI05G04050, ORUFI02G19920,
ORUFI03G37870, ORUFI07G15580, ORUFI08G22110, ORUFI01G42660, ORUFI10G03950, ORUFI03G41990, EPlORUG00000001352, ORUFI12G04450, ORUFI03G24120, ORUFI08G10290, ORUFI03G21200, ORUFI02G30850, ORUFI01G29840, ORUFI02G20670, ORUFI12G13680, ORUFI09G10180, ORUFI09G19180, ORUFI04G29170, ORUFI06G03270, ORUFI01G07060, ORUFI02G21180, ORUFI06G14580, ORUFI03G04180, ORUFI07G18300, ORUFI08G16840,
ORUFI02G12130, ORUFI02G39060, ORUFI03G20540, ORUFI09G20310, ORUFI04G03760, ORUFI12G15040, ORUFI02G08300, ORUFI01G25740, ORUFI04G10270, ORUFI07G07570, ORUFI03G34580, ORUFI01G06830, ORUFI05G29270, ORUFI12G11950, ORUFI06G02930, ORUFI03G13420, EPlORUG00000000313, ORUFI08G23250, ORUFI02G39620, ORUFI03G26950, ORUFI07G25750, ORUFI08G06500, ORUFI09G11260, ORUFI01G03220, ORUFI01G04770,
ORUFI02G12380, ORUFI12G06290, ORUFI03G08190, ORUFI05G27810, ORUFI02G05510, ORUFI05G03570, ORUFI02G11020, ORUFI05G14440, ORUFI08G17890, ORUFI02G14410, ORUFI01G21150, ORUFI05G24190, ORUFI09G01410, ORUFI03G40090, ORUFI07G02620, ORUFI02G17460, ORUFI05G04560, ORUFI01G29710, ORUFI12G08800, ORUFI05G21080, ORUFI10G19990, ORUFI01G18100, ORUFI12G18540, ORUFI12G07090, ORUFI02G28180,
ORUFI10G03700, ORUFI01G04270, ORUFI03G34080, ORUFI03G01410, ORUFI03G30130, ORUFI10G17190, ORUFI01G41490, ORUFI10G13110, ORUFI04G28660, ORUFI03G13700, ORUFI04G30360, ORUFI01G12930, ORUFI07G19630, ORUFI06G23950, ORUFI05G02500, ORUFI12G10840, ORUFI05G17390, ORUFI06G28660, ORUFI01G30140, ORUFI04G02300, ORUFI04G18430, ORUFI06G03840, ORUFI12G14230, ORUFI11G23250, ORUFI01G28350,
ORUFI05G05430, ORUFI04G00280, ORUFI09G19000, ORUFI04G07600, ORUFI06G28760, ORUFI08G00070, ORUFI10G06390, ORUFI07G06150, ORUFI07G14950, ORUFI06G30250, ORUFI09G19190, ORUFI11G08700, ORUFI04G16480, ORUFI05G17000, ORUFI12G06180, ORUFI07G25600, ORUFI07G22580, ORUFI10G13080, ORUFI01G15170, ORUFI09G19140, ORUFI05G21480, ORUFI03G36410, ORUFI03G42120, ORUFI03G01870, ORUFI09G09360,
ORUFI01G46130, ORUFI05G19140, ORUFI01G01570, ORUFI05G16440, ORUFI07G10610, ORUFI03G11160, ORUFI01G35210, ORUFI12G01360, ORUFI03G38730, ORUFI02G16080, ORUFI07G23800, ORUFI10G16590, ORUFI08G20160, ORUFI07G02290, ORUFI02G25700, ORUFI03G08130, ORUFI04G08500, ORUFI12G02680, ORUFI06G02000, ORUFI12G21110, ORUFI03G07630, ORUFI10G16580, ORUFI04G01070, ORUFI05G26010, ORUFI06G25230,
ORUFI05G29510, ORUFI11G04770, ORUFI10G16790, ORUFI12G03030, ORUFI01G21740, ORUFI07G17370, ORUFI02G10090, ORUFI10G00230, ORUFI07G09020, ORUFI02G35010, ORUFI08G09190, ORUFI05G24540, ORUFI07G24400, ORUFI02G29080, EPlORUG00000000642, ORUFI06G17810, ORUFI08G16230, ORUFI01G40630, ORUFI09G10720, ORUFI05G02270, ORUFI07G22320, ORUFI09G16910, ORUFI09G05460, ORUFI12G13410, ORUFI03G34300,
ORUFI07G10380, ORUFI11G13050, ORUFI02G39430, ORUFI01G38620, ORUFI11G01120, ORUFI07G25200, ORUFI04G13720, ORUFI10G16710, ORUFI02G22860, ORUFI06G12450, EPlORUG00000000805, ORUFI08G25020, ORUFI11G22340, ORUFI06G18210, ORUFI01G30270, ORUFI04G16490, ORUFI01G11260, ORUFI08G05560, ORUFI12G01230, ORUFI05G27410, ORUFI12G05600, ORUFI05G24830, ORUFI05G00050, ORUFI06G14600, ORUFI03G25170,
ORUFI07G10730, ORUFI02G17860, ORUFI02G12680, ORUFI02G15230, ORUFI01G17220, ORUFI12G06580, ORUFI02G17290, ORUFI12G07790, ORUFI02G31170, ORUFI12G20330, ORUFI12G10990, ORUFI12G19330, ORUFI06G16160, ORUFI12G21700, ORUFI05G11920, ORUFI03G36140, ORUFI08G04150, ORUFI06G23960, ORUFI01G22860, ORUFI07G01760, ORUFI01G11770, ORUFI12G01050, ORUFI07G02170, ORUFI02G19230, ORUFI10G04180,
ORUFI03G18780, ORUFI01G48290, ORUFI03G20680, ORUFI05G29650, ORUFI01G41330, ORUFI09G11790, ORUFI08G24490, ORUFI04G08470, ORUFI07G25320, ORUFI04G25160, ORUFI06G10900, ORUFI06G02170, ORUFI08G05460, ORUFI08G26280, ORUFI01G45470, ORUFI01G34230, ORUFI12G05490, ORUFI01G07430, ORUFI01G47540, ORUFI01G27460, ORUFI04G07900, ORUFI03G42000, ORUFI08G17770, ORUFI06G04260, ORUFI02G35970,
ORUFI11G20590, ORUFI02G05380, ORUFI02G36370, ORUFI07G01670, ORUFI10G01690, ORUFI07G26210, ORUFI04G15200, ORUFI01G11710, ORUFI02G38850, ORUFI06G02110, ORUFI07G12430, ORUFI02G35680, ORUFI12G16020, ORUFI04G00260, ORUFI06G04800, ORUFI03G08860, ORUFI01G06820, ORUFI10G16090, ORUFI01G44100, ORUFI08G13730, ORUFI04G08590, ORUFI08G11840, ORUFI08G20750, ORUFI04G22200, ORUFI03G22100,
ORUFI03G33860, ORUFI01G05590, ORUFI08G11550, ORUFI06G16210, ORUFI07G00030, ORUFI05G16400, ORUFI01G14170, ORUFI06G19360, ORUFI05G01580, ORUFI02G34540, ORUFI02G11010, ORUFI12G19740, ORUFI01G07150, ORUFI06G22100, ORUFI06G17880, EPlORUG00000002636, ORUFI06G09720, ORUFI06G22460, ORUFI01G39700, ORUFI03G01250, ORUFI12G16190, ORUFI12G21040, ORUFI10G04190, ORUFI05G17880, ORUFI10G15850,
ORUFI02G31980, ORUFI04G22620, ORUFI03G29630, ORUFI02G17870, ORUFI03G23290, ORUFI02G19550, ORUFI06G02890, ORUFI01G08210, ORUFI08G16590, ORUFI03G05170, ORUFI04G08830, ORUFI02G02900, ORUFI02G30480, ORUFI01G12340, ORUFI07G15430, ORUFI11G01210, ORUFI03G07230, ORUFI12G04260, ORUFI04G15370, ORUFI03G43430, ORUFI12G16540, ORUFI02G16450, ORUFI06G28790, ORUFI09G16650, ORUFI02G20560,
ORUFI06G22500, ORUFI12G06640, ORUFI02G29970, ORUFI04G29130, ORUFI08G04270, ORUFI07G00820, ORUFI06G09440, ORUFI11G10740, ORUFI12G19130, ORUFI08G20670, ORUFI08G02520, ORUFI02G31050, ORUFI07G24970, ORUFI06G01160, ORUFI02G08750, ORUFI04G24790, ORUFI04G32480, ORUFI03G31920, ORUFI05G14150, ORUFI04G08850, ORUFI08G09560, ORUFI01G09940, ORUFI12G02380, EPlORUG00000002626, ORUFI06G20970,
ORUFI08G01180, ORUFI02G18210, ORUFI03G04520, ORUFI09G02370, ORUFI07G20690, ORUFI03G04440, ORUFI03G36800, ORUFI04G29320, ORUFI04G26670, ORUFI07G15170, ORUFI09G04830, ORUFI11G04190, ORUFI02G26510, ORUFI01G23800, ORUFI01G32940, ORUFI03G43660, ORUFI09G06320, ORUFI01G38350, ORUFI07G08440, ORUFI05G23580, ORUFI07G02260, ORUFI03G32330, ORUFI02G07860, ORUFI04G17800, ORUFI10G06150,
ORUFI05G11440, ORUFI06G23190, ORUFI04G14630, ORUFI03G37720, ORUFI08G13670, ORUFI07G03760, ORUFI01G11990, ORUFI01G12490, ORUFI04G11170, ORUFI12G05360, ORUFI01G01810, ORUFI02G35270, ORUFI10G04100, ORUFI08G04230, ORUFI11G05620, ORUFI01G04190, ORUFI02G08960, ORUFI07G21660, ORUFI03G34430, ORUFI02G05420, ORUFI09G17850, ORUFI01G38040, ORUFI02G32230, ORUFI03G18310, ORUFI04G28530,
ORUFI06G29780, ORUFI06G01560, ORUFI09G00560, ORUFI01G35240, ORUFI03G32530, ORUFI12G09700, ORUFI03G41390, ORUFI03G37680, ORUFI09G17900, ORUFI05G04450, ORUFI07G21370, ORUFI04G06910, ORUFI03G02560, ORUFI02G19360, ORUFI09G15860, ORUFI11G02830, ORUFI04G09510, ORUFI02G21240, ORUFI11G03500, ORUFI12G12970, ORUFI05G00070, ORUFI01G29460, ORUFI03G42840, ORUFI06G15770, ORUFI06G29800,
ORUFI09G02660, ORUFI07G00120, ORUFI03G06870, ORUFI07G10340, ORUFI08G03230, ORUFI04G06520, ORUFI01G21040, ORUFI09G16510, ORUFI04G02730, ORUFI09G16240, ORUFI09G20840, ORUFI10G04610, ORUFI01G09170, ORUFI04G08300, ORUFI03G08770, ORUFI07G07440, ORUFI10G06830, ORUFI05G26950, ORUFI11G24580, ORUFI06G06740, ORUFI01G13150, ORUFI06G06280, ORUFI07G28300, ORUFI06G23650, ORUFI07G05330,
ORUFI07G06450, ORUFI04G14840, ORUFI04G30490, ORUFI04G19720, ORUFI08G18070, ORUFI09G07310, ORUFI10G10480, ORUFI04G00240, ORUFI05G22610, ORUFI07G03100, ORUFI08G13710, ORUFI08G08910, ORUFI02G36140, ORUFI05G11660, ORUFI07G11290, ORUFI02G01410, ORUFI12G22340, ORUFI06G14870, ORUFI04G16980, ORUFI06G22740, ORUFI07G16210, ORUFI06G06080, ORUFI04G26350, ORUFI08G01380, ORUFI08G20680

Regulon: ORUFI11G08240 targets
